A KEGG organism pathway
Organism: Edwardsiella ictaluri (Prokaryotes > Bacteria > Enterobacteria > Edwardsiella)
Projected from a reference pathway through KEGG orthologs, so not all of it need apply to this organism.

Reactions
* sn-Glycerol 3-phosphate => 1-Acyl-sn-glycerol 3-phosphate. sn-Glycerol 3-phosphate + Acyl-CoA <=> 1-Acyl-sn-glycerol 3-phosphate + CoA (R00851, EC 2.3.1.15). Catalysed by glycerol-3-phosphate O-acyltransferase: NT01EI_0225.
* 1-Acyl-sn-glycerol 3-phosphate => Phosphatidate. Phosphatidate + CoA <=> 1-Acyl-sn-glycerol 3-phosphate + Acyl-CoA (R02241, EC 2.3.1.51). Catalysed by 1-acyl-sn-glycerol-3-phosphate acyltransferase: NT01EI_0204.
* Glycerol => sn-Glycerol 3-phosphate. ATP + Glycerol <=> ADP + sn-Glycerol 3-phosphate (R00847, EC 2.7.1.30). Catalysed by glycerol kinase: NT01EI_3792.
* Acyl phosphate + sn-Glycerol 3-phosphate => 1-Acyl-sn-glycerol 3-phosphate. Acyl phosphate + sn-Glycerol 3-phosphate <=> 1-Acyl-sn-glycerol 3-phosphate + Orthophosphate (R12241, EC 2.3.1.275). Catalysed by acyl phosphate:glycerol-3-phosphate acyltransferase: NT01EI_0528.
* 1,2-Diacyl-sn-glycerol => Phosphatidate. ATP + 1,2-Diacyl-sn-glycerol <=> ADP + Phosphatidate (R02240, EC 2.7.1.107). Catalysed by diacylglycerol kinase (ATP): NT01EI_0226.
* Digalactosyl-diacylglycerol => 1,2-Diacyl-3-beta-D-galactosyl-sn-glycerol. Digalactosyl-diacylglycerol + H2O <=> 1,2-Diacyl-3-beta-D-galactosyl-sn-glycerol + D-Galactose (R04470, EC 3.2.1.22). Catalysed by alpha-galactosidase: NT01EI_1777, NT01EI_3422.
* Glycerone => Glycerone phosphate. Phosphoenolpyruvate + Glycerone <=> Pyruvate + Glycerone phosphate (R01012, EC 2.7.1.121). Catalysed by phosphoenolpyruvate---glycerone phosphotransferase subunit DhaK: NT01EI_1228; phosphoenolpyruvate---glycerone phosphotransferase subunit DhaL: NT01EI_1229.
* D-Glycerate => 2-Phospho-D-glycerate. D-Glycerate + ATP <=> 2-Phospho-D-glycerate + ADP (R08572, EC 2.7.1.165). Catalysed by glycerate 2-kinase: NT01EI_3697.
* Acyl-[acyl-carrier protein] => Acyl phosphate. Acyl-[acyl-carrier protein] + Orthophosphate <=> Acyl phosphate + Acyl-carrier protein (R12240, EC 2.3.1.274). Catalysed by phosphate acyltransferase: NT01EI_2372.

Name of this pathway: Glycerolipid metabolism - Edwardsiella ictaluri
KEGG pathway eic00561
Class: Metabolism > Lipid metabolism
